Organism: Dioscorea dumetorum
Source: MapMan bin assignment (PLAZA 5.0)

Genes assigned to this bin (1):
- DDU556G1088

MapMan bin: DNA damage response > base excision repair (BER) > DNA repair protein (XRCC1)
Identifier: 14.5.7
Parent bin: DNA damage response > base excision repair (BER)
